Phosphatidylethanolamine biosynthesis in Kribbella jiaozuonensis

Class: Phospholipid metabolism. Proteins placed by automatic annotation (unreviewed entries).

Other members. Genes: FDA38_13530 (A0A4U3LXH2)
